Caprolactam degradation - Streptomyces yangpuensis
KEGG pathway syan00930
Organism: Streptomyces yangpuensis (Prokaryotes > Bacteria > Actinomycetota > Streptomyces)
Derived from the reference map by orthology, which does not show that the pathway is active here.
Class: Metabolism > Xenobiotics biodegradation and metabolism

Reactions
* epsilon-Caprolactone => 6-Hydroxyhexanoic acid. epsilon-Caprolactone + H2O <=> 6-Hydroxyhexanoic acid (R03751, EC 3.1.1.17). Catalysed by gluconolactonase: NRK68_16485.
* Adipate semialdehyde => Adipate. Adipate semialdehyde + NADP+ + H2O <=> Adipate + NADPH + H+ (R05099, EC 1.2.1.4). Catalysed by NADP-dependent aldehyde dehydrogenase: NRK68_08440.
* 5-Carboxy-2-pentenoyl-CoA => (3S)-3-Hydroxyadipyl-CoA. 5-Carboxy-2-pentenoyl-CoA + H2O <=> (3S)-3-Hydroxyadipyl-CoA (R06942, EC 4.2.1.17). Catalysed by enoyl-CoA hydratase: NRK68_23905; 3-hydroxyacyl-CoA dehydrogenase / enoyl-CoA hydratase / 3-hydroxybutyryl-CoA epimerase: NRK68_28555.
* (3S)-3-Hydroxyadipyl-CoA => 3-Oxoadipyl-CoA. (3S)-3-Hydroxyadipyl-CoA + NAD+ <=> 3-Oxoadipyl-CoA + NADH + H+ (R06941, EC 1.1.1.35). Catalysed by 3-hydroxyacyl-CoA dehydrogenase / enoyl-CoA hydratase / 3-hydroxybutyryl-CoA epimerase: NRK68_28555.
